EMBL GEMs Fictibacillus phosphorivorans G25 29: Murein Biosynthesis
Organism: Fictibacillus phosphorivorans G25 29
8 reactions and 5 genes.
The model file names no subsystems; reactions are grouped by the subsystem or pathway that their identifiers have in BiGG, VMH, KEGG or MetaCyc, so a group may be only a fragment of its pathway.

reaction | equation | compartment | EC | gene rule | PMID
ACNPLYS: N-Acetylneuraminate pyruvate-lyase | N-Acetyl-D-mannosamine + H2O + Phosphoenolpyruvate → N-Acetylneuraminate + Phosphate | cytosol | 2.5.1.56 | WP_066398080.1 | -
MDDCP5pp: Murein D,D-carboxypeptidase (murein5p3p) (periplasm) | H2O + Two linked disacharide pentapeptide and tripeptide murein units (uncrosslinked, middle of chain) → D-Alanine + Two linked disacharide tetrapeptide and tripeptide murein units (uncrosslinked, middle of chain) | periplasm | 3.4.16.4 | WP_082861217.1 | -
MPTG: Murein polymerizing transglycosylase | 2 Undecaprenyl-diphospho-N-acetylmuramoyl-(N-acetylglucosamine)-L-ala-D-glu-meso-2,6-diaminopimeloyl-D-ala-D-ala [cytosol] → 2 H+ [cytosol] + 2 Undecaprenyl diphosphate [cytosol] + Two linked disacharide pentapeptide murein units (uncrosslinked, middle of chain) [periplasm] | several | - | WP_066393444.1 or WP_066399114.1 | -
MCTP1App: Murein crosslinking transpeptidase 1A:(A2pm->D-ala) (periplasm) | Two linked disacharide pentapeptide murein units (uncrosslinked, middle of chain) → D-Alanine + Two disacharide linked murein units, pentapeptide crosslinked tetrapeptide (A2pm->D-ala) (middle of chain) | periplasm | - | WP_066398177.1 | -
MDDCP1pp: Murein D,D-carboxypeptidase (murein5px4p) (periplasm) | H2O + Two disacharide linked murein units, pentapeptide crosslinked tetrapeptide (A2pm->D-ala) (middle of chain) → D-Alanine + Two disacharide linked murein units, tetrapeptide corsslinked tetrapeptide (A2pm->D-ala) (middle of chain) | periplasm | 3.4.16.4 | WP_082861217.1 | -
MCTP1Bpp: Murein crosslinking transpeptidase 1B:(A2pm->A2pm) (periplasm) | Two linked disacharide pentapeptide murein units (uncrosslinked, middle of chain) → D-Alanyl-D-alanine + Two disacharide linked murein units, pentapeptide corsslinked tripeptide (A2pm->A2pm) (middle of chain) | periplasm | - | WP_066398177.1 | -
MDDCP3pp: Murein D,D-carboxypeptidase (murein5p5p) (periplasm) | H2O + Two linked disacharide pentapeptide murein units (uncrosslinked, middle of chain) → D-Alanine + Two linked disacharide pentapeptide and tetrapeptide murein units (uncrosslinked, middle of chain) | periplasm | 3.4.16.4 | WP_082861217.1 | -
MDDCP4pp: Murein D,D-carboxypeptidase (murein5p4p) (periplasm) | H2O + Two linked disacharide pentapeptide and tetrapeptide murein units (uncrosslinked, middle of chain) → D-Alanine + Two linked disacharide tetrapeptide murein units (uncrosslinked, middle of chain) | periplasm | 3.4.16.4 | WP_082861217.1 | -